Organism: Aquilegia oxysepala
Source: MapMan bin assignment (PLAZA 5.0)

Component BLOS1 (1):
Aqoxy4G02143

MapMan bin: Vesicle trafficking > endocytic trafficking > Retromer-mediated protein recycling > BLOC-1 regulatory complex
Identifier: 22.4.2.4
Parent bin: Vesicle trafficking > endocytic trafficking > Retromer-mediated protein recycling
Child terms with annotated genes: Vesicle trafficking > endocytic trafficking > Retromer-mediated protein recycling > BLOC-1 regulatory complex > component BLOS1 (1)
